Pathway: Homologous recombination - Xenorhabdus griffiniae
KEGG pathway xgr03440
Organism: Xenorhabdus griffiniae (Prokaryotes > Bacteria > Enterobacteria > Xenorhabdus)
Projected from a reference pathway through KEGG orthologs, so not all of it need apply to this organism.
Only part of this genome's gene assignments is listed here.
Class: Genetic Information Processing > Replication and repair

Homologous recombination (HR) is essential for the accurate repair of DNA double-strand breaks (DSBs), potentially lethal lesions. HR takes place in the late S-G2 phase of the cell cycle and involves the generation of a single-stranded region of DNA, followed by strand invasion, formation of a Holliday junction, DNA synthesis using the intact strand as a template, branch migration and resolution. It is investigated that RecA/Rad51 family proteins play a central role. The breast cancer susceptibility protein Brca2 and the RecQ helicase BLM (Bloom syndrome mutated) are tumor suppressors that maintain genome integrity, at least in part, through HR.

Genes:
* pnp (QL128_19095): polyribonucleotide nucleotidyltransferase [K00962; EC 2.7.7.8]
* ruvC (QL128_10810): crossover junction endodeoxyribonuclease RuvC [K01159; EC 3.1.21.10]
* dnaB (QL128_03450): replicative DNA helicase [K02314; EC 5.6.2.3]
* QL128_13850: replicative DNA helicase [K02314; EC 5.6.2.3]
* dnaB-PI (QL128_14985): SPI-7-type island replicative DNA helicase [K02314; EC 5.6.2.3]
* dnaG (QL128_02840): DNA primase [K02316; EC 2.7.7.101]
* polA (QL128_01535): DNA polymerase I [K02335; EC 2.7.7.7]
* dnaE (QL128_03255): DNA polymerase III subunit alpha [K02337; EC 2.7.7.7]
* dnaN (QL128_00010): DNA polymerase III subunit beta [K02338; EC 2.7.7.7]
* QL128_18270: DNA polymerase III subunit chi [K02339; EC 2.7.7.7]
* holA (QL128_14025): DNA polymerase III subunit delta [K02340; EC 2.7.7.7]
* holB (QL128_07670): DNA polymerase III subunit delta' [K02341; EC 2.7.7.7]
* dnaQ (QL128_15865): DNA polymerase III subunit epsilon [K02342; EC 2.7.7.7]
* dnaX (QL128_16580): DNA polymerase III subunit gamma/tau [K02343; EC 2.7.7.7]
* QL128_17645: DNA polymerase III subunit psi [K02344; EC 2.7.7.7]
* QL128_08205: DNA polymerase III subunit theta [K02345; EC 2.7.7.7]
* priB (QL128_19305): primosomal replication protein N [K02686]
* QL128_03490: single-stranded DNA-binding protein [K03111]
* QL128_14920: single-stranded DNA-binding protein [K03111]
* ssb (QL128_15250): single-stranded DNA-binding protein [K03111]
* QL128_09765: DNA topoisomerase III [K03169; EC 5.6.2.1]
* QL128_14945: DNA topoisomerase III [K03169; EC 5.6.2.1]
* QL128_17115: SbcC/MukB-like Walker B domain-containing protein [K03546]
* sbcD (QL128_17110): exonuclease subunit SbcD [K03547]
* ruvA (QL128_10805): Holliday junction branch migration protein RuvA [K03550]
* ruvB (QL128_10800): Holliday junction branch migration DNA helicase RuvB [K03551; EC 5.6.2.4]
* recA (QL128_14320): recombinase RecA [K03553]
* recD (QL128_18015): exodeoxyribonuclease V subunit alpha [K03581; EC 3.1.11.5]
* recB (QL128_18020): exodeoxyribonuclease V subunit beta [K03582; EC 3.1.11.5]
* recC (QL128_18030): exodeoxyribonuclease V subunit gamma [K03583; EC 3.1.11.5]
* recO (QL128_05500): DNA repair protein RecO [K03584]
* recF (QL128_00015): DNA replication/repair protein RecF [K03629]
* recN (QL128_05980): DNA repair protein RecN [K03631]
* recQ (QL128_19490): ATP-dependent DNA helicase RecQ [K03654; EC 5.6.2.4]
* recG (QL128_00960): ATP-dependent DNA helicase RecG [K03655; EC 5.6.2.4]
* uvrD (QL128_19570): DNA helicase II [K03657; EC 5.6.2.4]
* priA (QL128_20310): primosomal protein N' [K04066; EC 5.6.2.4]
* QL128_16590: primosomal replication protein [K04067]
* recR (QL128_16570): recombination mediator RecR [K06187]
* recJ (QL128_04760): single-stranded-DNA-specific exonuclease RecJ [K07462; EC 3.1.-.-]
